One subsystem of EMBL GEMs Bradyrhizobium lablabi CCBAU 23086, a genome-scale metabolic model of Bradyrhizobium lablabi CCBAU 23086: 6 reactions and 9 genes.
The model file names no subsystems; reactions are grouped by the subsystem or pathway that their identifiers have in BiGG, VMH, KEGG or MetaCyc, so a group may be only a fragment of its pathway.

1. 4 Hydroxyphenylpyruvateoxygen oxidoreductase, EC 1.13.11.27
   3-(4-Hydroxyphenyl)pyruvate + O2 -> CO2 + Homogentisate  (cytosol)
   Genes: WP_057860356.1

2. Homogentisateoxygen 1 2 oxidoreductase  decyclizing, EC 1.13.11.5
   O2 + Homogentisate -> H+ + 4 Maleylacetoacetate  (cytosol)
   Genes: WP_057860528.1

3. Maleylacetoacetate isomerase, EC 5.2.1.2
   4 Maleylacetoacetate -> 4 Fumarylacetoacetate  (cytosol)
   Genes: WP_057857452.1 or WP_057859654.1

4. Fumarylacetoacetase, EC 3.7.1.2
   H2O + 4 Fumarylacetoacetate -> Acetoacetate + Fumarate + H+  (cytosol)
   Genes: WP_057860354.1

5. 2-hydroxyhepta-2,4-diene-1,7-dioate isomerase
   2-Hydroxyhepta-2-4-dienedioate <-> 2-Oxohept-3-ene-1,7-dioate  (cytosol)
   Genes: WP_057858481.1 or WP_057858754.1 or WP_057861584.1

6. 2-oxo-hept-3-ene-1,7-dioate hydratase, EC 4.2.1.-
   H2O + 2-Oxohept-3-ene-1,7-dioate -> 2,4-Dihydroxyhept-2-enedioate  (cytosol)
   Genes: WP_057861898.1

Genes: WP_057860356.1, WP_057860354.1, WP_057860528.1, WP_057858481.1, WP_057858754.1, WP_057861584.1, WP_057857452.1, WP_057859654.1, WP_057861898.1

Subsystem: Tyrosine metabolism